Organism: Streptomyces sioyaensis. Proteins placed by automatic annotation (unreviewed entries).

Member: trehalose-phosphatase (EC 3.1.3.12). Genes: otsB (EST54_27380, A0A4V1NP02)
  alpha,alpha-trehalose 6-phosphate + H2O = alpha,alpha-trehalose + phosphate [RHEA:23420]
Other members. Genes: treZ (EST54_22150, A0A4Q1R0S7)

Pathway: trehalose biosynthesis (glycan biosynthesis) in Streptomyces sioyaensis.
